Organism: Sparassis crispa. Proteins placed by automatic annotation (unreviewed entries).

Other members. Genes: SCP_0206070 (A0A401GB76)

Pathway: FMN biosynthesis (cofactor biosynthesis) in Sparassis crispa.
